Pathway: Oxidative phosphorylation - Halobacterium litoreum
KEGG pathway hlu00190
Organism: Halobacterium litoreum (Prokaryotes > Archaea > Methanobacteriota > Halobacterium)
Genes are placed on KEGG's reference pathway by orthology. The organism may not use every step.
Class: Metabolism > Energy metabolism

Reactions
  Succinate + Quinone => Fumarate + Hydroquinone. Quinone + Succinate <=> Hydroquinone + Fumarate (R02164, EC 1.3.5.1). Catalysed by succinate dehydrogenase flavoprotein subunit: LT972_05755; succinate dehydrogenase iron-sulfur subunit: LT972_05760; succinate dehydrogenase cytochrome b subunit: sdhC (LT972_05770); succinate dehydrogenase membrane anchor subunit: LT972_05765.
  Ubiquinone + NADH + H+ => Ubiquinol + NAD+. Ubiquinone + NADH + H+ + 4 H+ <=> Ubiquinol + NAD+ + 4 H+ (R11945, EC 7.1.1.2). Catalysed by NADH-quinone oxidoreductase subunit H: LT972_01930, LT972_09425; NADH-quinone oxidoreductase subunit I: LT972_09420; NADH-quinone oxidoreductase subunit J: LT972_09410, LT972_09415; NADH-quinone oxidoreductase subunit K: nuoK (LT972_09405); NADH-quinone oxidoreductase subunit L: nuoL (LT972_09400); NADH-quinone oxidoreductase subunit M: LT972_09395; NADH-quinone oxidoreductase subunit N: LT972_09390.

Other genes on the map
  LT972_09440: NADH-quinone oxidoreductase subunit
  LT972_09435: NADH-quinone oxidoreductase subunit
  LT972_08305: NADH-quinone oxidoreductase subunit
  LT972_09430: NADH-quinone oxidoreductase subunit
  LT972_08085: FAD-dependent oxidoreductase [K03885; EC 1.6.5.9]
  LT972_09840: FAD-dependent oxidoreductase [K03885; EC 1.6.5.9]
  cyoE (LT972_09290): heme o synthase [K02257; EC 2.5.1.141]
  LT972_09305: heme-copper oxidase subunit III [K02276; EC 7.1.1.9]
  ctaD (LT972_09330): cytochrome c oxidase subunit I [K02274; EC 7.1.1.9]
  coxB (LT972_09295): cytochrome c oxidase subunit II [K02275; EC 7.1.1.9]
  LT972_03345: COX15/CtaA family protein [K02259; EC 1.17.99.9]
  LT972_06725: cytochrome ubiquinol oxidase subunit I [K00425; EC 7.1.1.7]
  LT972_06730: cytochrome d ubiquinol oxidase subunit II [K00426; EC 7.1.1.7]
  LT972_00755: ATP synthase subunit
  LT972_00760: ATP synthase subunit
  LT972_00745: V-type ATP synthase subunit

Modules complete in this genome
  Succinate dehydrogenase, prokaryotes (M00149)
  Cytochrome c oxidase, prokaryotes (M00155)
  V/A-type ATPase, prokaryotes (M00159)
